Organism: Paludibaculum fermentans. Proteins placed by automatic annotation (unreviewed entries).

Member: acyl phosphate:glycerol-3-phosphate acyltransferase (EC 2.3.1.275). Genes: plsY (IRI77_36040, A0A7S7SLI7)
  an acyl phosphate + sn-glycerol 3-phosphate = a 1-acyl-sn-glycero-3-phosphate + phosphate [RHEA:34075]
Member: phosphate acyltransferase (EC 2.3.1.274). Genes: plsX (IRI77_04745, A0A7S7NSZ4)
  a fatty acyl-[ACP] + phosphate = an acyl phosphate + holo-[ACP] [RHEA:42292]

Pathway: phospholipid metabolism (lipid metabolism) in Paludibaculum fermentans.
